EMBL GEMs Thermaerobacter marianensis DSM 12885: Nitrogen metabolism
Organism: Thermaerobacter marianensis DSM 12885
7 reactions and 6 genes.
The model file names no subsystems; reactions are grouped by the subsystem or pathway that their identifiers have in BiGG, VMH, KEGG or MetaCyc, so a group may be only a fragment of its pathway.

reaction | equation | compartment | EC | gene rule | PMID
Allantoinase | Allantoin + H2O -> Allantoate + H+ | cytosol | 3.5.2.5 | WP_013495969.1 or WP_013496701.1 | -
Carbamate kinase | ATP + CO2 + Ammonium <-> ADP + Carbamoyl phosphate + 2 H+ | cytosol | 2.7.2.2 | WP_042501820.1 | -
L-glutamate ferredoxin oxidoreductase | 2-Oxoglutarate + L-Glutamine + 2 H+ + 2 Reduced ferredoxin -> 2 L-Glutamate + 2 Oxidized ferredoxin | cytosol | 1.4.7.1 | WP_013495057.1 | -
GLYCL 2 | CO2 + 5,10-Methylenetetrahydrofolate + NADH + Ammonium -> Glycine + NAD+ + 5,6,7,8-Tetrahydrofolate | cytosol | 2.1.2.10 | WP_013495610.1 | -
Ferredoxin-Nitrite Reductase | 8 H+ + Nitrite + 6 Reduced ferredoxin -> 2 H2O + Ammonium + 6 Oxidized ferredoxin | cytosol | 1.7.7.1 | WP_013496040.1 | -
Nitrite Reductase (Ubiquinole-8, periplasm) | 3 Ubiquinol-8 [cytosol] + 2 H+ [periplasm] + Nitrite [periplasm] -> 3 Ubiquinone-8 [cytosol] + 2 H2O [periplasm] + Ammonium [periplasm] | several | - | - | -
Ureidoglycolate hydrolase | 2 H+ + H2O + (-)-Ureidoglycolate -> CO2 + Glyoxylate + 2 Ammonium | cytosol | 3.5.3.19 | - | -

Genes: WP_013495969.1, WP_013496701.1, WP_042501820.1, WP_013495057.1, WP_013495610.1, WP_013496040.1